A KEGG organism pathway
Organism: Nocardioides jishulii (Prokaryotes > Bacteria > Actinomycetota > Nocardioides)
Derived from the reference map by orthology, which does not show that the pathway is active here.
Only part of this genome's gene assignments is listed here.

## Reactions
  Acetyl phosphate <=> Acetate. ATP + Acetate <=> ADP + Acetyl phosphate (R00315, EC 2.7.2.1). Catalysed by acetate kinase: FCL41_07410, FCL41_09225.
  L-Cysteate => Taurine. L-Cysteate <=> Taurine + CO2 (R01682, EC 4.1.1.15). Catalysed by glutamate decarboxylase: FCL41_16135.
  L-Glutamate => 2-Oxoglutarate. L-Glutamate + NAD+ + H2O <=> 2-Oxoglutarate + Ammonia + NADH + H+ (R00243, EC 1.4.1.2). Catalysed by glutamate dehydrogenase: FCL41_03955.
  L-Alanine <=> Pyruvate. L-Alanine + NAD+ + H2O <=> Pyruvate + Ammonia + NADH + H+ (R00396, EC 1.4.1.1). Catalysed by alanine dehydrogenase: ald (FCL41_16100).
  3-Sulfino-L-alanine => Hypotaurine. 3-Sulfino-L-alanine <=> Hypotaurine + CO2 (R02466, EC 4.1.1.15). Catalysed by glutamate decarboxylase: FCL41_16135.

This pathway is Taurine and hypotaurine metabolism - Nocardioides jishulii.
KEGG pathway noi00430
Class: Metabolism > Metabolism of other amino acids
